Organism: Pseudothauera nasutitermitis. Proteins placed by automatic annotation (unreviewed entries).

Sub-pathway: 5-aminolevulinate from L-glutamyl-tRNA(Glu)
Step 1 of 2: glutamyl-tRNA reductase (EC 1.2.1.70). Genes: hemA (E6C76_10230, A0A4V3WC59)
  (S)-4-amino-5-oxopentanoate + tRNA(Glu) + NADP(+) = L-glutamyl-tRNA(Glu) + NADPH + H(+) [RHEA:12344]
Step 2 of 2: glutamate-1-semialdehyde 2,1-aminomutase (EC 5.4.3.8). Genes: hemL (E6C76_14750, A0A4S4AV05)
  (S)-4-amino-5-oxopentanoate = 5-aminolevulinate [RHEA:14265]

Sub-pathway: coproporphyrinogen-III from 5-aminolevulinate
Step 1 of 4: porphobilinogen synthase (EC 4.2.1.24). Genes: hemB (E6C76_18720, A0A4S4ASG9)
  2 5-aminolevulinate = porphobilinogen + 2 H2O + H(+) [RHEA:24064]
Step 2 of 4: hydroxymethylbilane synthase (EC 2.5.1.61). Genes: hemC (E6C76_10125, A0A4S4B0U1)
  4 porphobilinogen + H2O = hydroxymethylbilane + 4 NH4(+) [RHEA:13185]
Step 3 of 4: uroporphyrinogen-III synthase (EC 4.2.1.75). Genes: E6C76_10120 (A0A4V3WC62)
  hydroxymethylbilane = uroporphyrinogen III + H2O [RHEA:18965]
Step 4 of 4: uroporphyrinogen decarboxylase (EC 4.1.1.37). Genes: hemE (E6C76_10425, A0A4S4B0T2)
  uroporphyrinogen III + 4 H(+) = coproporphyrinogen III + 4 CO2 [RHEA:19865]

Sub-pathway: protoporphyrinogen-IX from coproporphyrinogen-III (AdoMet route)
Step 1 of 1: coproporphyrinogen dehydrogenase (EC 1.3.98.3). Genes: hemN (E6C76_09795, A0A4S4B0E6)
  coproporphyrinogen III + 2 S-adenosyl-L-methionine = protoporphyrinogen IX + 2 5'-deoxyadenosine + 2 L-methionine + 2 CO2 [RHEA:15425]

Sub-pathway: protoporphyrinogen-IX from coproporphyrinogen-III (O2 route)
Step 1 of 1: coproporphyrinogen oxidase (EC 1.3.3.3). Genes: hemF (E6C76_10105, A0A4S4B1B1)
  coproporphyrinogen III + O2 + 2 H(+) = protoporphyrinogen IX + 2 CO2 + 2 H2O [RHEA:18257]

Sub-pathway: protoporphyrin-IX from protoporphyrinogen-IX
Step 1 of 1. Genes: E6C76_14865 (A0A4S4AV35)
  protoporphyrinogen IX + 3 A = protoporphyrin IX + 3 AH2 [RHEA:62000]

Pathway: protoporphyrin-IX biosynthesis (porphyrin-containing compound metabolism) in Pseudothauera nasutitermitis.
